# Oenococcus oeni UBOCC-A-315001

Carbohydrate-active enzymes of this genome, by CAZy family (locus or protein name [GenBank protein]).
Taxonomy ID: 1247
Lineage: cellular organisms; Bacteria; Bacillati; Bacillota; Bacilli; Lactobacillales; Lactobacillaceae; Oenococcus
Glycoside Hydrolases (GH) in 26 proteins; GlycosylTransferases (GT) in 32 proteins; Carbohydrate Esterases (CE) in 1 proteins; Carbohydrate-Binding Modules (CBM) in 6 proteins

GH1 (2): AX764_05030 [AVI94226.1]; AX764_01000 [AVI93524.1]
GH2 (1): AX764_05090 (LacZ) [AVI94237.1]
GH3 (1): AX764_07820 [AVI94722.1]
GH13 (3): AX764_00155 [AVI93376.1]; AX764_08775 [AVI94896.1]; AX764_06625 [AVI95075.1]
GH25 (2): AX764_01760 [AVI93657.1]; AX764_00940 [AVI93513.1]
GH25+CBM50+CBM50 (1): AX764_04390 [AVI94116.1]
GH30 (1): AX764_09195 [AVI94963.1]
GH31 (1): AX764_03620 [AVI93977.1]
GH36 (1): AX764_08785 [AVI94898.1]
GH38 (1): AX764_07445 [AVI94653.1]
GH42 (1): AX764_09185 [AVI94961.1]
GH43 (1): AX764_01015 [AVI93527.1]
GH51 (1): AX764_07830 [AVI94724.1]
GH65 (1): AX764_01150 [AVI95002.1]
GH68 (1): OENI_0941 (fragment) [VDC14659.1]
GH70 (2): AX764_02385 [AVI93762.1]; AX764_05075 [AVI94234.1]
GH73 (2): AX764_06200 [AVI94431.1]; AX764_01800 [AVI93664.1]
GH73+CBM50+CBM50 (1): AX764_05850 [AVI94377.1]
GHnc (2): AX764_02625 [AVI93801.1]; AX764_04355 [AVI94110.1]
GT2 (17): AX764_08665 [AVI94876.1]; AX764_08645 [AVI94873.1]; AX764_08455 [AVI94838.1]; AX764_07560 [AVI94674.1]; AX764_07190 [AVI94605.1]; AX764_07490 [AVI94662.1]; AX764_08625 (fragment) [AVI94869.1]; AX764_07185 [AVI94604.1]; AX764_07480 [AVI94660.1]; AX764_07550 (fragment) [AVI94672.1]; AX764_08640 [AVI94872.1]; AX764_00440 [AVI93422.1]; AX764_02120 [AVI93725.1]; AX764_00970 [AVI93519.1]; AX764_07295 [AVI94625.1]; AX764_07555 (fragment) [AVI94673.1]; AX764_08635 [AVI94871.1]
GT4 (6): AX764_02890 [AVI93851.1]; AX764_06460 [AVI94479.1]; AX764_07505 [AVI94665.1]; AX764_06455 [AVI94478.1]; AX764_07510 [AVI94666.1]; AX764_02895 [AVI93852.1]
GT28 (1): AX764_05595 [AVI94330.1]
GT51 (2): AX764_05345 [AVI94282.1]; AX764_04030 [AVI94049.1]
GT111 (2): AX764_08680 [AVI94879.1]; OENI_1802 [VDC15503.1]
GT113 (2): OENI_1707 [VDC15410.1]; AX764_08225 [AVI94794.1]
GT119 (2): AX764_06270 [AVI94444.1]; OENI_0616 (RodA) [VDC14335.1]
CE9 (1): AX764_08585 [AVI94862.1]
CBM50 (2): AX764_09225 [AVI94969.1]; AX764_04825 [AVI94188.1]
CBM50+CBM50 (2): AX764_03585 [AVI93971.1]; AX764_07080 [AVI94584.1]